# Bacterial invasion of epithelial cells - Encephalitozoon intestinalis
KEGG pathway ein05100
Organism: Encephalitozoon intestinalis (Eukaryotes > Fungi > Fungi incertae sedis > Microsporidia)
Projected from a reference pathway through KEGG orthologs, so not all of it need apply to this organism.
Only part of this genome's gene assignments is listed here.
Class: Human Diseases > Infectious disease: bacterial

Many pathogenic bacteria can invade phagocytic and non-phagocytic cells and colonize them intracellularly, then become disseminated to other cells. Invasive bacteria induce their own uptake by non-phagocytic host cells (e.g. epithelial cells) using two mechanisms referred to as zipper model and trigger model. Listeria, Staphylococcus, Streptococcus, and Yersinia are examples of bacteria that enter using the zipper model. These bacteria express proteins on their surfaces that interact with cellular receptors, initiating signalling cascades that result in close apposition of the cellular membrane around the entering bacteria. Shigella and Salmonella are the examples of bacteria entering cells using the trigger model. These bacteria use type III secretion systems to inject protein effectors that interact with the actin cytoskeleton.

Genes:
Eint_031480: RAS-related cell division protein 42-like protein [K04393]
Eint_100300: Rho1-like RAS GTP-binding protein [K04513]
